EMBL GEMs Immundisolibacter cernigliae TR3 2: Pentose phosphate pathway
Organism: Immundisolibacter cernigliae TR3 2
11 reactions and 10 genes.
The model file names no subsystems; reactions are grouped by the subsystem or pathway that their identifiers have in BiGG, VMH, KEGG or MetaCyc, so a group may be only a fragment of its pathway.

reaction | equation | compartment | EC | gene rule | PMID
Glucose 6-phosphate dehydrogenase | D-Glucose 6-phosphate + NADP+ <-> 6-phospho-D-glucono-1,5-lactone + H+ + NADPH | cytosol | 1.1.1.49 | WP_068807013.1 | -
6-phosphogluconolactonase | 6-phospho-D-glucono-1,5-lactone + H2O -> 6-Phospho-D-gluconate + H+ | cytosol | 3.1.1.31 | WP_068807010.1 | -
6-phosphogluconate dehydratase | 6-Phospho-D-gluconate -> 2-Dehydro-3-deoxy-D-gluconate 6-phosphate + H2O | cytosol | 4.2.1.12 | WP_068807016.1 | -
2-dehydro-3-deoxy-phosphogluconate aldolase | 2-Dehydro-3-deoxy-D-gluconate 6-phosphate -> Glyceraldehyde 3-phosphate + Pyruvate | cytosol | 4.1.2.55 | WP_068807019.1 | -
Transaldolase | Glyceraldehyde 3-phosphate + Sedoheptulose 7-phosphate <-> D-Erythrose 4-phosphate + D-Fructose 6-phosphate | cytosol | 2.2.1.2 | WP_043105750.1 or WP_068806992.1 | -
Transketolase | D-Erythrose 4-phosphate + D-Xylulose 5-phosphate <-> D-Fructose 6-phosphate + Glyceraldehyde 3-phosphate | cytosol | 2.2.1.1 | WP_068808489.1 | -
Transketolase | Alpha-D-Ribose 5-phosphate + D-Xylulose 5-phosphate <-> Glyceraldehyde 3-phosphate + Sedoheptulose 7-phosphate | cytosol | 2.2.1.1 | WP_068808489.1 | -
Glucose 6 phosphate isomerase | D-Glucose 6-phosphate <-> Beta D glucose 6 phosphate | cytosol | 5.3.1.9 | WP_068803978.1 | -
Beta-D-Glucose-6-phosphate NADP+ 1-oxoreductase | NADP+ + Beta D glucose 6 phosphate -> 6-phospho-D-glucono-1,5-lactone + H+ + NADPH | cytosol | 1.1.1.49 | WP_068807013.1 | -
Ribose-5-phosphate isomerase | Alpha-D-Ribose 5-phosphate <-> D-Ribulose 5-phosphate | cytosol | 5.3.1.6 | WP_068802724.1 | -
Ribulose 5-phosphate 3-epimerase | D-Ribulose 5-phosphate <-> D-Xylulose 5-phosphate | cytosol | 5.1.3.1 | WP_068804062.1 | -

Genes: WP_068807019.1, WP_068807016.1, WP_068807013.1, WP_068803978.1, WP_068807010.1, WP_068804062.1, WP_068802724.1, WP_043105750.1, WP_068806992.1, WP_068808489.1